A KEGG organism pathway
Organism: Hipposideros armiger (great roundleaf bat) (Eukaryotes > Animals > Mammals > Chiroptera)
Derived from the reference map by orthology, which does not show that the pathway is active here.

[Interactions and regulation (reference wiring, genes placed by orthology)]
CD80/CD86 activates CD28.
109373047 [MHC2] group (109373047 [MHC2], 109373106 [MHC2], 109373108 [MHC2], 109373109 [MHC2], 109376891 [MHC2], 109376893 [MHC2], 109376897 [MHC2], 109376898 [MHC2], 109377860 [MHC2], 109377861 [MHC2], 109377862 [MHC2], 109377863 [MHC2], 109377864 [MHC2], 109378145 [MHC2], 109378434 [MHC2], 109378436 [MHC2], 109378577 [MHC2], 109392411 [MHC2], 109392415 [MHC2]) activates 109378262 [TRBV].
FASLG activates FAS.
109373056 [MHC1] group (109373056 [MHC1], 109373110 [MHC1], 109376695 [MHC1], 109376696 [MHC1], 109376701 [MHC1], 109377607 [MHC1], 109377608 [MHC1], 109377610 [MHC1], 109377720 [MHC1], 109377721 [MHC1], 109377928 [MHC1], 109377929 [MHC1], 109378301 [MHC1], 109378398 [MHC1], 109378610 [MHC1], 109378624 [MHC1]) activates 109378262 [TRBV].
CD40LG activates CD40.
CD86 activates CD28.

[Genes]
TPO (109384713): thyroid peroxidase [K00431; EC 1.11.1.8]
109378494: granzyme B-like [K01353; EC 3.4.21.79]
109378533: LOW QUALITY PROTEIN: granzyme B-like [K01353; EC 3.4.21.79]
109378535: mast cell protease 3-like [K01353; EC 3.4.21.79]
109378555: LOW QUALITY PROTEIN: granzyme H-like [K01353; EC 3.4.21.79]
109378558: mast cell protease 3-like [K01353; EC 3.4.21.79]
109378669: duodenase-1-like [K01353; EC 3.4.21.79]
109378715: duodenase-1-like [K01353; EC 3.4.21.79]
109378716: mast cell protease 1A-like [K01353; EC 3.4.21.79]
CD40 (109379888): tumor necrosis factor receptor superfamily member 5 isoform X1 [K03160]
CD40LG (109396161): CD40 ligand [K03161]
TSHR (109384686): thyrotropin receptor [K04249]
FASLG (109385146): tumor necrosis factor ligand superfamily member 6 [K04389]
FAS (109377126): tumor necrosis factor receptor superfamily member 6 [K04390]
TSHB (109392811): thyrotropin subunit beta [K05251]
CD80 (109388468): T-lymphocyte activation antigen CD80 [K05412]
CD86 (109386841): T-lymphocyte activation antigen CD86 isoform X1 [K05413]
109374670: interferon alpha [K05414]
IL5 (109382574): interleukin-5 [K05428]
IL2 (109395924): interleukin-2 [K05429]
IL4 (109382592): interleukin-4 [K05430]
IL10 (109374504): interleukin-10 [K05443]
CD28 (109393950): CD28 antigen [K06470]
CTLA4 (109393953): cytotoxic T-lymphocyte-associated protein 4 [K06538]
109373056: HLA class I histocompatibility antigen, B-73 alpha chain-like [K06751]
109373110: HLA class I histocompatibility antigen, B-67 alpha chain-like [K06751]
109376695: class I histocompatibility antigen, Gogo-B*0102 alpha chain-like [K06751]
109376696: patr class I histocompatibility antigen, A-2 alpha chain-like [K06751]
109376701: HLA class I histocompatibility antigen, B-37 alpha chain-like isoform X1 [K06751]
109377607: patr class I histocompatibility antigen, A-126 alpha chain-like [K06751]
109377608: patr class I histocompatibility antigen, A-126 alpha chain-like isoform X1 [K06751]
109377610: HLA class I histocompatibility antigen, A-30 alpha chain-like isoform X1 [K06751]
109377720: HLA class I histocompatibility antigen, A-30 alpha chain-like [K06751]
109377721: patr class I histocompatibility antigen, A-126 alpha chain-like [K06751]
109377928: patr class I histocompatibility antigen, A-126 alpha chain-like [K06751]
109377929: popy Class I histocompatibility antigen, A-1 alpha chain-like [K06751]
109378301: class I histocompatibility antigen, Gogo-A*0201 alpha chain-like [K06751]
109378398: class I histocompatibility antigen, Gogo-B*0101 alpha chain-like [K06751]
109378610: HLA class I histocompatibility antigen, B-46 alpha chain-like [K06751]
109378624: HLA class I histocompatibility antigen, B-15 alpha chain-like isoform X1 [K06751]
109373047: MHC class II antigen [K06752]
109373106: MHC class II antigen [K06752]
109373108: MHC class II antigen [K06752]
109373109: MHC class II antigen [K06752]
109376891: MHC class II antigen [K06752]
109376893: MHC class II antigen [K06752]
109376897: MHC class II antigen [K06752]
109376898: MHC class II antigen [K06752]
109377860: MHC class II antigen [K06752]
109377861: MHC class II antigen [K06752]
109377862: MHC class II antigen [K06752]
109377863: MHC class II antigen [K06752]
109377864: MHC class II antigen [K06752]
109378145: MHC class II antigen [K06752]
109378434: MHC class II antigen [K06752]
109378436: MHC class II antigen [K06752]
109378577: MHC class II antigen [K06752]
109392411: MHC class II antigen [K06752]
109392415: MHC class II antigen [K06752]
PRF1 (109371571): perforin 1 [K07818]
109378262: T-cell receptor beta chain V region [K10785]
TG (109387418): thyroglobulin [K10809]

Name of this pathway: Autoimmune thyroid disease - Hipposideros armiger (great roundleaf bat)
KEGG pathway hai05320
Class: Human Diseases > Immune disease

The classification of autoimmune throid disease (AITD) includes Hashimoto's thyroiditis (HT) or chronic autoimmune thyroiditis and its variants, Graves' disease (GD) and autoimmune atrophic thyroiditis or primary myxedema. HT is characterized by the presence of goitre, thyroid autoantibodies against thyroid peroxidase (TPO) and thyroglobulin (Tg) in serum and varying degrees of thyroid dysfunction. During HT, self-reactive CD4+ T lymphocytes (Th) recruit B cells and CD8+ T cells (CTL) into the thyroid. Disease progression leads to the death of thyroid cells and hypothyroidism. Both autoantibodies and thyroid-specific cytotoxic T lymphocytes (CTLs) have been proposed to be responsible for autoimmune thyrocyte depletion. In GD, the TSH-R is the most important autoantigen. Antibodies directed against it mimic the effects of the hormone on thyroid cells, TSH, stimulating autonomous production of thyroxine and triiodothyronine and causing hyperthyroidism. The presence of TSH-R-blocking antibodies that bind the TSH receptor in a similar fashion to the antibodies in patients with Grave's disease but that block rather than activate the receptor explains some cases of atrophic hypothyroidism.
